Abscisic acid (ABA) mediated signaling

Organism: Oryza officinalis
Source: Plant Reactome R-OOF-3899351; GO: abscisic acid-activated signaling pathway (GO:0009738)

Inferred computationally, by protein orthology, from the curated rice pathway; names of forms and residue numbers follow that pathway's proteins.

Parent pathway: ABA biosynthesis and mediated signaling; Response to Drought; HSFA7/ HSFA6B-regulatory network-induced by drought and ABA.; Response to salinity

Steps (the source gives no order; links and order are inferred where one step's product is used by another):

1. SnRK2 + ATP => phospho-SnRK2 + ADP
Inputs: ATP + Homologues of SnRK2-like
Outputs: ADP + Homologues of phospho-SnRK2 like
Takes place in: cytosol
Catalyst: Homologues of SnRK2-like, protein kinase activity
Where:
  Homologues of SnRK2-like = any of OfLcomp5833_c0_seq5, OfLcomp5833_c0_seq3, OfLcomp5833_c0_seq2
  Homologues of phospho-SnRK2 like = any of phospho-OfLcomp5833_c0_seq5, phospho-OfLcomp5833_c0_seq3, phospho-OfLcomp5833_c0_seq2
  phospho-OfLcomp5833_c0_seq5: with phosphorylated residue
  phospho-OfLcomp5833_c0_seq3: with phosphorylated residue
  phospho-OfLcomp5833_c0_seq2: with phosphorylated residue
Leads to: step 2

2. KAT1-like + ATP -> phospho-KAT1-like + ADP
Inputs: Homologues of KAT1 like [plasma membrane] + ATP [cytosol]
Outputs: ADP [cytosol] + Homologues of phospho KAT1 like [plasma membrane]
Catalyst: Homologues of phospho-SnRK2 like [cytosol], protein kinase activity
Where:
  Homologues of KAT1 like = any of OfLcomp46872_c0_seq5, OfLcomp46872_c0_seq9, OfLcomp46872_c0_seq3, OfLcomp9878_c0_seq1, OfLcomp9878_c0_seq2, OfLcomp46872_c0_seq6, OfLcomp46872_c0_seq7, OfLcomp46872_c0_seq1, OfLcomp46872_c0_seq2
  Homologues of phospho KAT1 like = any of phospho-OfLcomp46872_c0_seq5, phospho-OfLcomp46872_c0_seq9, phospho-OfLcomp46872_c0_seq3, phospho-OfLcomp9878_c0_seq1, phospho-OfLcomp9878_c0_seq2, phospho-OfLcomp46872_c0_seq6, phospho-OfLcomp46872_c0_seq7, phospho-OfLcomp46872_c0_seq1, phospho-OfLcomp46872_c0_seq2
  phospho-OfLcomp46872_c0_seq5: with phosphorylated residue
  phospho-OfLcomp46872_c0_seq9: with phosphorylated residue
  phospho-OfLcomp46872_c0_seq3: with phosphorylated residue
  phospho-OfLcomp9878_c0_seq1: with phosphorylated residue
  phospho-OfLcomp9878_c0_seq2: with phosphorylated residue
  phospho-OfLcomp46872_c0_seq6: with phosphorylated residue
  phospho-OfLcomp46872_c0_seq7: with phosphorylated residue
  phospho-OfLcomp46872_c0_seq1: with phosphorylated residue
  phospho-OfLcomp46872_c0_seq2: with phosphorylated residue

3. PP2C and SAPK8 form an PP2C:SAPK8 complex
Inputs: PP2C + Homologues of SnRK2-like
Outputs: PP2C:SnRK2 heterodimer
Takes place in: cytosol
Where:
  PP2C = any of Homologues of PP2C-30, Homologues of PP2C-like
  Homologues of PP2C-30 = any of OfLcomp25653_c0_seq1, OfLcomp30071_c0_seq2, OfLcomp30071_c0_seq1
  Homologues of PP2C-like = any of OfLcomp2758_c0_seq2, OfLcomp9437_c0_seq1, OfLcomp3299_c0_seq2, OfLcomp3299_c0_seq1, OfLcomp2758_c0_seq1
  PP2C:SnRK2 heterodimer = complex of PP2C, Homologues of SnRK2-like

4. CPK6-like + 6 Ca++ -> activated CPK6-like
Inputs: 4 Ca2+ + Homologues of CPK6 like
Outputs: Activated CPK6 like
Takes place in: cytosol
Negative regulators: PP2C
Where:
  Homologues of CPK6 like = any of OfLcomp2523_c1_seq1, OfLcomp4832_c0_seq3, OfLcomp12384_c0_seq1, OfLcomp4832_c0_seq1, OfLcomp4832_c0_seq2
  Activated CPK6 like = complex of 4 Ca2+, Homologues of CPK6 like

Genes (25): OfLcomp12384_c0_seq1, OfLcomp2523_c1_seq1, OfLcomp25653_c0_seq1, OfLcomp2758_c0_seq1, OfLcomp2758_c0_seq2, OfLcomp30071_c0_seq1, OfLcomp30071_c0_seq2, OfLcomp3299_c0_seq1, OfLcomp3299_c0_seq2, OfLcomp46872_c0_seq1, OfLcomp46872_c0_seq2, OfLcomp46872_c0_seq3, OfLcomp46872_c0_seq5, OfLcomp46872_c0_seq6, OfLcomp46872_c0_seq7, OfLcomp46872_c0_seq9, OfLcomp4832_c0_seq1, OfLcomp4832_c0_seq2, OfLcomp4832_c0_seq3, OfLcomp5833_c0_seq2, OfLcomp5833_c0_seq3, OfLcomp5833_c0_seq5, OfLcomp9437_c0_seq1, OfLcomp9878_c0_seq1, OfLcomp9878_c0_seq2